MapMan bin: Protein homeostasis > ubiquitin-proteasome system > ubiquitin-fold protein conjugation > ubiquitin conjugation (ubiquitylation) > polyubiquitination
Species: Actinidia chinensis
Database: MapMan bin assignment (PLAZA 5.0)
Identifier: 19.2.2.1.5
Parent bin: Protein homeostasis > ubiquitin-proteasome system > ubiquitin-fold protein conjugation > ubiquitin conjugation (ubiquitylation)
Child terms with annotated genes: Protein homeostasis > ubiquitin-proteasome system > ubiquitin-fold protein conjugation > ubiquitin conjugation (ubiquitylation) > polyubiquitination > Ubc13-Uev1 conjugating E2 complex (8); Protein homeostasis > ubiquitin-proteasome system > ubiquitin-fold protein conjugation > ubiquitin conjugation (ubiquitylation) > polyubiquitination > ligating E3 protein (RGLG) (8)

Protein homeostasis > ubiquitin-proteasome system > ubiquitin-fold protein conjugation > ubiquitin conjugation (ubiquitylation) > polyubiquitination > Ubc13-Uev1 conjugating E2 complex (8):
Actinidia03905, Actinidia07933, Actinidia12388, Actinidia32061, Actinidia29220, Actinidia13871, Actinidia07726, Actinidia36633

Protein homeostasis > ubiquitin-proteasome system > ubiquitin-fold protein conjugation > ubiquitin conjugation (ubiquitylation) > polyubiquitination > ligating E3 protein (RGLG) (8):
- Actinidia06607
- Actinidia08121
- Actinidia11913
- Actinidia18439
- Actinidia20066
- Actinidia28660
- Actinidia35781
- Actinidia36132
